L-proline biosynthesis in Corynebacterium heidelbergense

Class: Amino-acid biosynthesis. Proteins placed by automatic annotation (unreviewed entries).

Sub-pathway: L-glutamate 5-semialdehyde from L-glutamate
Step 1 of 2: glutamate 5-kinase (EC 2.7.2.11). Genes: proB (DLJ54_00615, A0A364VAP7)
  L-glutamate + ATP = L-glutamyl 5-phosphate + ADP [RHEA:14877]
Step 2 of 2: glutamate-5-semialdehyde dehydrogenase (EC 1.2.1.41). Genes: proA (DLJ54_00610, A0A364V8R7)
  L-glutamate 5-semialdehyde + phosphate + NADP(+) = L-glutamyl 5-phosphate + NADPH + H(+) [RHEA:19541]

Sub-pathway: L-proline from L-glutamate 5-semialdehyde
Step 1 of 1: pyrroline-5-carboxylate reductase (EC 1.5.1.2). Genes: proC (DLJ54_00990, A0A364V8P2)
  L-proline + NADP(+) = (S)-1-pyrroline-5-carboxylate + NADPH + 2 H(+) [RHEA:14109]
  L-proline + NAD(+) = (S)-1-pyrroline-5-carboxylate + NADH + 2 H(+) [RHEA:14105]
